L-arginine biosynthesis in Novibacillus thermophilus

Class: Amino-acid biosynthesis. Proteins placed by automatic annotation (unreviewed entries).

Sub-pathway: N(2)-acetyl-L-ornithine from L-glutamate
Step 1 of 4: amino-acid N-acetyltransferase (EC 2.3.1.1); glutamate N-acetyltransferase (EC 2.3.1.35). Genes: argJ (B0W44_16310, A0A1U9KAL1)
  L-glutamate + acetyl-CoA = N-acetyl-L-glutamate + CoA + H(+) [RHEA:24292]
  N(2)-acetyl-L-ornithine + L-glutamate = N-acetyl-L-glutamate + L-ornithine [RHEA:15349]
Step 2 of 4: acetylglutamate kinase (EC 2.7.2.8). Genes: argB (B0W44_16305, A0A1U9KAI1)
  N-acetyl-L-glutamate + ATP = N-acetyl-L-glutamyl 5-phosphate + ADP [RHEA:14629]
Step 3 of 4: N-acetyl-gamma-glutamyl-phosphate reductase (EC 1.2.1.38). Genes: argC (B0W44_16315, A0A1U9KAQ5)
  N-acetyl-L-glutamate 5-semialdehyde + phosphate + NADP(+) = N-acetyl-L-glutamyl 5-phosphate + NADPH + H(+) [RHEA:21588]

Sub-pathway: carbamoyl phosphate from bicarbonate
Step 1 of 1: carbamoyl-phosphate synthase (glutamine-hydrolyzing) (EC 6.3.5.5). Genes: carA (B0W44_06805, A0A1U9K6A4), carA (B0W44_16295, A0A1U9KC63)
  hydrogencarbonate + L-glutamine + 2 ATP + H2O = carbamoyl phosphate + L-glutamate + 2 ADP + phosphate + 2 H(+) [RHEA:18633]
  L-glutamine + H2O = L-glutamate + NH4(+) [RHEA:15889]
Step 1 of 1: carbamoyl-phosphate synthase (glutamine-hydrolyzing) (EC 6.3.5.5); carbamoyl-phosphate synthase (ammonia) (EC 6.3.4.16). Genes: carB (B0W44_16290, A0A1U9KAL3)
  hydrogencarbonate + L-glutamine + 2 ATP + H2O = carbamoyl phosphate + L-glutamate + 2 ADP + phosphate + 2 H(+) [RHEA:18633]
  hydrogencarbonate + NH4(+) + 2 ATP = carbamoyl phosphate + 2 ADP + phosphate + 2 H(+) [RHEA:18029]

Sub-pathway: L-arginine from L-ornithine and carbamoyl phosphate
Step 3 of 3: argininosuccinate lyase (EC 4.3.2.1). Genes: argH (B0W44_16275, A0A1U9KAN7)
  2-(N(omega)-L-arginino)succinate = fumarate + L-arginine [RHEA:24020]

Not placed at a step:
Other members. Genes: argR (B0W44_13380, A0A1U9K992)
